# Lipid metabolism > fatty acid biosynthesis > plastidial fatty acid synthase (ptFAS) system > elongation of exogenous fatty acid chains

Organism: Davidia involucrata
Source: MapMan bin assignment (PLAZA 5.0)

Lipid metabolism > fatty acid biosynthesis > plastidial fatty acid synthase (ptFAS) system > elongation of exogenous fatty acid chains > medium-chain acyl-ACP synthetase (1):
- Dinv18404

Identifier: 5.1.4.6
Parent bin: Lipid metabolism > fatty acid biosynthesis > plastidial fatty acid synthase (ptFAS) system
Child terms with annotated genes: Lipid metabolism > fatty acid biosynthesis > plastidial fatty acid synthase (ptFAS) system > elongation of exogenous fatty acid chains > medium-chain acyl-ACP synthetase (1)
